A KEGG organism pathway
Organism: Thermothielavioides terrestris (Eukaryotes > Fungi > Ascomycetes > Sordariomycetes)
Genes are placed on KEGG's reference pathway by orthology. The organism may not use every step.

Reactions
* 3-Oxo-OPC8-CoA => OPC6-CoA. OPC6-CoA + Acetyl-CoA <=> CoA + 3-Oxo-OPC8-CoA (R07891, EC 2.3.1.16). Catalysed by acetyl-CoA acyltransferase 1: THITE_2110329, THITE_2110581, THITE_2116292.
* 3-Oxo-OPC6-CoA => OPC4-CoA. OPC4-CoA + Acetyl-CoA <=> CoA + 3-Oxo-OPC6-CoA (R07895, EC 2.3.1.16). Catalysed by acetyl-CoA acyltransferase 1: THITE_2110329, THITE_2110581, THITE_2116292.
* 3-Oxo-OPC4-CoA => (+)-7-Isojasmonic acid CoA. (+)-7-Isojasmonic acid CoA + Acetyl-CoA <=> CoA + 3-Oxo-OPC4-CoA (R07899, EC 2.3.1.16). Catalysed by acetyl-CoA acyltransferase 1: THITE_2110329, THITE_2110581, THITE_2116292.
* Phosphatidylcholine => (9Z,12Z,15Z)-Octadecatrienoic acid. Phosphatidylcholine + H2O <=> 1-Acyl-sn-glycero-3-phosphocholine + (9Z,12Z,15Z)-Octadecatrienoic acid (R07859, EC 3.1.1.4). Catalysed by TAG lipase / steryl ester hydrolase / phospholipase A2 / LPA acyltransferase: THITE_2116976; cytosolic phospholipase A2: THITE_2115438.

The pathway described above: alpha-Linolenic acid metabolism - Thermothielavioides terrestris
KEGG pathway ttt00592
Class: Metabolism > Lipid metabolism
